Purine metabolism - Pseudoalteromonas translucida KMM 520
KEGG pathway ptn00230
Organism: Pseudoalteromonas translucida KMM 520 (Prokaryotes > Bacteria > other Gammaproteobacteria > Pseudoalteromonas)
Genes are placed on KEGG's reference pathway by orthology. The organism may not use every step.
Class: Metabolism > Nucleotide metabolism

[De novo purine biosynthesis, PRPP + glutamine => IMP (module M00048, complete in this genome)]
1. 5-Phospho-alpha-D-ribose 1-diphosphate + L-Glutamine => 5-Phosphoribosylamine. 5-Phosphoribosylamine + Diphosphate + L-Glutamate <=> L-Glutamine + 5-Phospho-alpha-D-ribose 1-diphosphate + H2O (R01072, EC 2.4.2.14). Catalysed by amidophosphoribosyltransferase: purF (PTRA_a2540).
2. 5-Phosphoribosylamine => 5'-Phosphoribosylglycinamide. ATP + 5-Phosphoribosylamine + Glycine <=> ADP + Orthophosphate + 5'-Phosphoribosylglycinamide (R04144, EC 6.3.4.13). Catalysed by phosphoribosylamine---glycine ligase: purD (PTRA_a0365).
3. 5'-Phosphoribosylglycinamide => 5'-Phosphoribosyl-N-formylglycinamide. 10-Formyltetrahydrofolate + 5'-Phosphoribosylglycinamide <=> Tetrahydrofolate + 5'-Phosphoribosyl-N-formylglycinamide (R04325, EC 2.1.2.2). Catalysed by phosphoribosylglycinamide formyltransferase 1: purN (PTRA_a2381).
4. 5'-Phosphoribosyl-N-formylglycinamide => 2-(Formamido)-N1-(5'-phosphoribosyl)acetamidine. ATP + 5'-Phosphoribosyl-N-formylglycinamide + L-Glutamine + H2O <=> ADP + Orthophosphate + 2-(Formamido)-N1-(5'-phosphoribosyl)acetamidine + L-Glutamate (R04463, EC 6.3.5.3). Catalysed by phosphoribosylformylglycinamidine synthase: purL (PTRA_a2821).
5. 2-(Formamido)-N1-(5'-phosphoribosyl)acetamidine => Aminoimidazole ribotide. ATP + 2-(Formamido)-N1-(5'-phosphoribosyl)acetamidine <=> ADP + Orthophosphate + Aminoimidazole ribotide (R04208, EC 6.3.3.1). Catalysed by phosphoribosylformylglycinamidine cyclo-ligase: purM (PTRA_a2380).
6. Aminoimidazole ribotide => 5-Carboxyamino-1-(5-phospho-D-ribosyl)imidazole. ATP + Aminoimidazole ribotide + HCO3- <=> ADP + Orthophosphate + 5-Carboxyamino-1-(5-phospho-D-ribosyl)imidazole (R07404, EC 6.3.4.18). Catalysed by 5-(carboxyamino)imidazole ribonucleotide synthase: purK (PTRA_a1959).
7. 5-Carboxyamino-1-(5-phospho-D-ribosyl)imidazole <=> 1-(5-Phospho-D-ribosyl)-5-amino-4-imidazolecarboxylate (R07405, EC 5.4.99.18). Catalysed by 5-(carboxyamino)imidazole ribonucleotide mutase: purE (PTRA_a1960).
8. 1-(5-Phospho-D-ribosyl)-5-amino-4-imidazolecarboxylate <=> 1-(5'-Phosphoribosyl)-5-amino-4-(N-succinocarboxamide)-imidazole. ATP + 1-(5-Phospho-D-ribosyl)-5-amino-4-imidazolecarboxylate + L-Aspartate <=> ADP + Orthophosphate + 1-(5'-Phosphoribosyl)-5-amino-4-(N-succinocarboxamide)-imidazole (R04591, EC 6.3.2.6). Catalysed by phosphoribosylaminoimidazole-succinocarboxamide synthase: purC (PTRA_a0521).
9. 1-(5'-Phosphoribosyl)-5-amino-4-(N-succinocarboxamide)-imidazole <=> 1-(5'-Phosphoribosyl)-5-amino-4-imidazolecarboxamide. 1-(5'-Phosphoribosyl)-5-amino-4-(N-succinocarboxamide)-imidazole <=> Fumarate + 1-(5'-Phosphoribosyl)-5-amino-4-imidazolecarboxamide (R04559, EC 4.3.2.2). Catalysed by adenylosuccinate lyase: purB (PTRA_a2094).
10. 1-(5'-Phosphoribosyl)-5-amino-4-imidazolecarboxamide => 1-(5'-Phosphoribosyl)-5-formamido-4-imidazolecarboxamide. 10-Formyltetrahydrofolate + 1-(5'-Phosphoribosyl)-5-amino-4-imidazolecarboxamide <=> Tetrahydrofolate + 1-(5'-Phosphoribosyl)-5-formamido-4-imidazolecarboxamide (R04560, EC 2.1.2.3). Catalysed by phosphoribosylaminoimidazolecarboxamide formyltransferase / IMP cyclohydrolase: purH (PTRA_a0368).
11. 1-(5'-Phosphoribosyl)-5-formamido-4-imidazolecarboxamide <=> IMP. IMP + H2O <=> 1-(5'-Phosphoribosyl)-5-formamido-4-imidazolecarboxamide (R01127, EC 3.5.4.10). Catalysed by phosphoribosylaminoimidazolecarboxamide formyltransferase / IMP cyclohydrolase: purH.

[Guanine ribonucleotide biosynthesis, IMP => GDP,GTP (module M00050, complete in this genome)]
1. IMP => Xanthosine 5'-phosphate. IMP + NAD+ + H2O <=> Xanthosine 5'-phosphate + NADH + H+ (R01130, EC 1.1.1.205). Catalysed by IMP dehydrogenase: guaB (PTRA_a0734).
2. Xanthosine 5'-phosphate => GMP. ATP + Xanthosine 5'-phosphate + Ammonia <=> AMP + Diphosphate + GMP (R01230, EC 6.3.5.2). Catalysed by GMP synthase (glutamine-hydrolysing): guaA (PTRA_a0735). Alternatively: ATP + Xanthosine 5'-phosphate + L-Glutamine + H2O <=> AMP + Diphosphate + GMP + L-Glutamate (R01231, EC 6.3.5.2). Catalysed by GMP synthase (glutamine-hydrolysing): guaA.
3. GMP <=> GDP. ATP + GMP <=> ADP + GDP (R00332, EC 2.7.4.8). Catalysed by guanylate kinase: gmk (PTRA_a3334).
4. GDP <=> GTP. ATP + GDP <=> ADP + GTP (R00330, EC 2.7.4.6). Catalysed by nucleoside-diphosphate kinase: ndk (PTRA_b0155).

[Adenine ribonucleotide biosynthesis, IMP => ADP,ATP (module M00049, complete in this genome)]
1. IMP => N6-(1,2-Dicarboxyethyl)-AMP. GTP + IMP + L-Aspartate <=> GDP + Orthophosphate + N6-(1,2-Dicarboxyethyl)-AMP (R01135, EC 6.3.4.4). Catalysed by adenylosuccinate synthase: purA (PTRA_a0292), purA (PTRA_a2376).
2. N6-(1,2-Dicarboxyethyl)-AMP => AMP. N6-(1,2-Dicarboxyethyl)-AMP <=> Fumarate + AMP (R01083, EC 4.3.2.2). Catalysed by adenylosuccinate lyase: purB.
3. AMP <=> ADP. ATP + AMP <=> 2 ADP (R00127, EC 2.7.4.3). Catalysed by adenylate kinase: adk (PTRA_a1486).
4. ADP <=> ATP. ATP + NDP <=> ADP + Nucleoside triphosphate (R00331, EC 2.7.4.6). Catalysed by nucleoside-diphosphate kinase: ndk.

[Deoxyribonucleotide biosynthesis, ADP/GDP/CDP/UDP => dATP/dGTP/dCTP/dUTP (module M00053, complete in this genome)]
1. ADP => dADP. dADP + Thioredoxin disulfide + H2O <=> Thioredoxin + ADP (R02017, EC 1.17.4.1). Catalysed by ribonucleoside-diphosphate reductase alpha chain: nrdA (PTRA_a1788); ribonucleoside-diphosphate reductase beta chain: nrdB (PTRA_a1787).
2. dADP <=> dATP. ATP + dADP <=> ADP + dATP (R01137, EC 2.7.4.6). Catalysed by nucleoside-diphosphate kinase: ndk.
3. New starting compound: GDP => dGDP. dGDP + Thioredoxin disulfide + H2O <=> GDP + Thioredoxin (R02019, EC 1.17.4.1). Catalysed by ribonucleoside-diphosphate reductase alpha chain: nrdA; ribonucleoside-diphosphate reductase beta chain: nrdB.
4. dGDP <=> dGTP. ATP + dGDP <=> ADP + dGTP (R01857, EC 2.7.4.6). Catalysed by nucleoside-diphosphate kinase: ndk.
5. New starting compound: CDP => dCDP. dCDP + Thioredoxin disulfide + H2O <=> Thioredoxin + CDP (R02024, EC 1.17.4.1). Catalysed by ribonucleoside-diphosphate reductase alpha chain: nrdA; ribonucleoside-diphosphate reductase beta chain: nrdB.
6. dCDP => dCTP. ATP + dCDP <=> ADP + dCTP (R02326, EC 2.7.4.6). Catalysed by nucleoside-diphosphate kinase: ndk.
7. New starting compound: UDP => dUDP. dUDP + Thioredoxin disulfide + H2O <=> Thioredoxin + UDP (R02018, EC 1.17.4.1). Catalysed by ribonucleoside-diphosphate reductase alpha chain: nrdA; ribonucleoside-diphosphate reductase beta chain: nrdB.
8. dUDP => dUTP. ATP + dUDP <=> ADP + dUTP (R02331, EC 2.7.4.6). Catalysed by nucleoside-diphosphate kinase: ndk.

[Adenine ribonucleotide degradation, AMP => Urate (module M00958, partly present)]
1. AMP => IMP. Reaction R00181. No gene is listed for this step.
2. IMP => Inosine. IMP + H2O <=> Inosine + Orthophosphate (R01126, EC 3.1.3.5, 3.1.3.-). Catalysed by 5'/3'-nucleotidase: surE (PTRA_a0772); 5'-nucleotidase / UDP-sugar diphosphatase: PTRA_a2622, ushA (PTRA_b0511); GMP/IMP 5'-nucleotidase: PTRA_a0140.
3. From the substrate of step 1: AMP => Adenosine. AMP + H2O <=> Adenosine + Orthophosphate (R00183, EC 3.1.3.5). Catalysed by 5'/3'-nucleotidase: surE; 5'-nucleotidase / UDP-sugar diphosphatase: PTRA_a2622, ushA.
4. Adenosine => Inosine. Adenosine + H2O <=> Inosine + Ammonia (R01560, EC 3.5.4.4). Catalysed by adenosine deaminase: add (PTRA_a0119); purine-nucleoside/S-methyl-5'-thioadenosine phosphorylase / adenosine deaminase: yfiH (PTRA_a1074).
5. Inosine <=> Hypoxanthine. Inosine + Orthophosphate <=> Hypoxanthine + alpha-D-Ribose 1-phosphate (R01863, EC 2.4.2.1). Catalysed by purine-nucleoside phosphorylase: deoD (PTRA_b0086); purine-nucleoside/S-methyl-5'-thioadenosine phosphorylase / adenosine deaminase: yfiH; purine/pyrimidine-nucleoside phosphorylase: PTRA_a0757.
6. Hypoxanthine => Xanthine. Reaction R01768 or R01769. No gene is listed for this step.
7. Xanthine => Urate. Reaction R02103 or R02107. No gene is listed for this step.

[Guanine ribonucleotide degradation, GMP => Urate (module M00959, partly present)]
1. GMP => Guanosine. GMP + H2O <=> Guanosine + Orthophosphate (R01227, EC 3.1.3.5, 3.1.3.-). Catalysed by 5'/3'-nucleotidase: surE; 5'-nucleotidase / UDP-sugar diphosphatase: PTRA_a2622, ushA; GMP/IMP 5'-nucleotidase: PTRA_a0140.
2. Guanosine <=> Guanine. Guanosine + Orthophosphate <=> Guanine + alpha-D-Ribose 1-phosphate (R02147, EC 2.4.2.1). Catalysed by purine-nucleoside phosphorylase: deoD; purine-nucleoside/S-methyl-5'-thioadenosine phosphorylase / adenosine deaminase: yfiH; purine/pyrimidine-nucleoside phosphorylase: PTRA_a0757.
3. Guanine => Xanthine. Reaction R01676. No gene is listed for this step.
4. Xanthine => Urate. Reaction R02103 or R02107. No gene is listed for this step.

[Further reactions]
D-Ribose 5-phosphate => 5-Phospho-alpha-D-ribose 1-diphosphate. ATP + D-Ribose 5-phosphate <=> AMP + 5-Phospho-alpha-D-ribose 1-diphosphate (R01049, EC 2.7.6.1). Catalysed by ribose-phosphate pyrophosphokinase: prsA (PTRA_a1208).
1-(5'-Phosphoribosyl)-5-amino-4-imidazolecarboxamide <=> 5-Amino-4-imidazolecarboxyamide. 1-(5'-Phosphoribosyl)-5-amino-4-imidazolecarboxamide + Diphosphate <=> 5-Amino-4-imidazolecarboxyamide + 5-Phospho-alpha-D-ribose 1-diphosphate (R04378, EC 2.4.2.7). Catalysed by adenine phosphoribosyltransferase: apt (PTRA_a1403).
AMP => Adenine. AMP + H2O <=> Adenine + D-Ribose 5-phosphate (R00182, EC 3.2.2.4). Catalysed by pyrimidine/purine-5'-nucleotide nucleosidase: PTRA_b0673.
Adenine <=> Deoxyadenosine. Deoxyadenosine + Orthophosphate <=> Adenine + 2-Deoxy-D-ribose 1-phosphate (R02557, EC 2.4.2.1). Catalysed by purine-nucleoside phosphorylase: deoD.
dAMP <=> dADP. ATP + dAMP <=> ADP + dADP (R01547, EC 2.7.4.3). Catalysed by adenylate kinase: adk.
dAMP <=> Deoxyadenosine. dAMP + H2O <=> Deoxyadenosine + Orthophosphate (R02088, EC 3.1.3.5). Catalysed by 5'/3'-nucleotidase: surE; 5'-nucleotidase / UDP-sugar diphosphatase: PTRA_a2622, ushA.
Deoxyadenosine => Deoxyinosine. Deoxyadenosine + H2O <=> Deoxyinosine + Ammonia (R02556, EC 3.5.4.4). Catalysed by adenosine deaminase: add.
Deoxyinosine <=> Hypoxanthine. Deoxyinosine + Orthophosphate <=> Hypoxanthine + 2-Deoxy-D-ribose 1-phosphate (R02748, EC 2.4.2.1). Catalysed by purine-nucleoside phosphorylase: deoD.
AMP <=> Adenine. AMP + Diphosphate <=> Adenine + 5-Phospho-alpha-D-ribose 1-diphosphate (R00190, EC 2.4.2.7). Catalysed by adenine phosphoribosyltransferase: apt.
Inosine <=> IMP. ATP + Inosine <=> ADP + IMP (R01131, EC 2.7.1.73). Catalysed by inosine kinase: gsk (PTRA_a2825).
Adenosine <=> Adenine. Adenosine + Orthophosphate <=> Adenine + alpha-D-Ribose 1-phosphate (R01561, EC 2.4.2.1). Catalysed by purine-nucleoside phosphorylase: deoD; purine-nucleoside/S-methyl-5'-thioadenosine phosphorylase / adenosine deaminase: yfiH; purine/pyrimidine-nucleoside phosphorylase: PTRA_a0757.
Xanthosine 5'-phosphate => Xanthosine. Xanthosine 5'-phosphate + H2O <=> Xanthosine + Orthophosphate (R02719, EC 3.1.3.5). Catalysed by 5'/3'-nucleotidase: surE; 5'-nucleotidase / UDP-sugar diphosphatase: PTRA_a2622, ushA.
Xanthosine <=> Xanthine. Xanthosine + Orthophosphate <=> Xanthine + alpha-D-Ribose 1-phosphate (R02297, EC 2.4.2.1). Catalysed by purine-nucleoside phosphorylase: deoD; purine/pyrimidine-nucleoside phosphorylase: PTRA_a0757.
Urea => HCO3- + Ammonia. Urea + 2 H2O <=> HCO3- + 2 Ammonia (R13420, EC 3.5.1.5). Catalysed by urease subunit alpha: ureC (PTRA_a2188); urease subunit beta: ureB (PTRA_a2187); urease subunit gamma: ureA (PTRA_a2186).
P1,P4-Bis(5'-adenosyl)tetraphosphate => ADP. P1,P4-Bis(5'-adenosyl)tetraphosphate + H2O <=> 2 ADP (R00125, EC 3.6.1.41). Catalysed by bis(5'-nucleosyl)-tetraphosphatase (symmetrical): apaH (PTRA_a3170).
ATP => AMP. ATP + H2O <=> AMP + Diphosphate (R00087, EC 3.6.1.9). Catalysed by nucleoside triphosphate diphosphatase: mazG (PTRA_a0839).
3',5'-Cyclic AMP => AMP. 3',5'-Cyclic AMP + H2O <=> AMP (R00191, EC 3.1.4.53). Catalysed by 3',5'-cyclic-AMP phosphodiesterase: icc (PTRA_a3116).
GMP <=> Guanosine. ATP + Guanosine <=> ADP + GMP (R01228, EC 2.7.1.73). Catalysed by inosine kinase: gsk.
dGTP => dGMP. dGTP + H2O <=> dGMP + Diphosphate (R01855, EC 3.6.1.-). Catalysed by XTP/dITP diphosphohydrolase: rdgB (PTRA_a3138).
dGMP <=> Deoxyguanosine. dGMP + H2O <=> Deoxyguanosine + Orthophosphate (R01968, EC 3.1.3.5). Catalysed by 5'/3'-nucleotidase: surE; 5'-nucleotidase / UDP-sugar diphosphatase: PTRA_a2622, ushA.
dGMP <=> dGDP. ATP + dGMP <=> ADP + dGDP (R02090, EC 2.7.4.8). Catalysed by guanylate kinase: gmk.
N6-Succino-2-amino-2'-deoxyadenylate => dZMP. N6-Succino-2-amino-2'-deoxyadenylate <=> dZMP + Fumarate (R12851, EC 4.3.2.2). Catalysed by adenylosuccinate lyase: purB.
dZMP => dZDP. dZMP + ATP <=> dZDP + ADP (R12852, EC 2.7.4.8). Catalysed by guanylate kinase: gmk.
dZDP => dZTP. dZDP + ATP <=> dZTP + ADP (R12853, EC 2.7.4.6). Catalysed by nucleoside-diphosphate kinase: ndk.
Deoxyguanosine <=> Guanine. Deoxyguanosine + Orthophosphate <=> Guanine + 2-Deoxy-D-ribose 1-phosphate (R01969, EC 2.4.2.1). Catalysed by purine-nucleoside phosphorylase: deoD.
dGTP => Deoxyguanosine. dGTP + H2O <=> Deoxyguanosine + Triphosphate (R01856, EC 3.1.5.1). Catalysed by dGTPase: dgt (PTRA_a1613), dgt (PTRA_b0111).
GTP => GMP. GTP + H2O <=> GMP + Diphosphate (R00426, EC 3.6.1.9). Catalysed by nucleoside triphosphate diphosphatase: mazG.
GTP => Guanosine 3'-diphosphate 5'-triphosphate. ATP + GTP <=> AMP + Guanosine 3'-diphosphate 5'-triphosphate (R00429, EC 2.7.6.5). Catalysed by GTP pyrophosphokinase: relA (PTRA_a0838); GTP diphosphokinase / guanosine-3',5'-bis(diphosphate) 3'-diphosphatase: spoT (PTRA_a3337).
Guanosine 3'-diphosphate 5'-triphosphate <=> Guanosine 3',5'-bis(diphosphate). Guanosine 3'-diphosphate 5'-triphosphate + H2O <=> Guanosine 3',5'-bis(diphosphate) + Orthophosphate (R03409, EC 3.6.1.11, 3.6.1.40). Catalysed by exopolyphosphatase / guanosine-5'-triphosphate,3'-diphosphate pyrophosphatase: ppx-gppA (PTRA_a0133).
Guanosine 3',5'-bis(diphosphate) <=> GDP. Guanosine 3',5'-bis(diphosphate) + H2O <=> GDP + Diphosphate (R00336, EC 3.1.7.2). Catalysed by GTP diphosphokinase / guanosine-3',5'-bis(diphosphate) 3'-diphosphatase: spoT.
ITP => IDP. ITP + H2O <=> IDP + Orthophosphate (R00719, EC 3.6.1.73). Catalysed by inosine/xanthosine triphosphatase: PTRA_a3008.
IDP <=> ITP. ATP + IDP <=> ADP + ITP (R00722, EC 2.7.4.6). Catalysed by nucleoside-diphosphate kinase: ndk.
ITP => IMP. ITP + H2O <=> IMP + Diphosphate (R00720, EC 3.6.1.66). Catalysed by XTP/dITP diphosphohydrolase: rdgB; nucleoside triphosphate diphosphatase: mazG.
ADP-ribose => D-Ribose 5-phosphate. ADP-ribose + H2O <=> AMP + D-Ribose 5-phosphate (R01054, EC 3.6.1.13, 3.6.1.-). Catalysed by ADP-ribose diphosphatase: nudF (PTRA_a3119); ADP compounds hydrolase: nudE (PTRA_a0141).
alpha-D-Ribose 1-phosphate <=> D-Ribose 5-phosphate (R01057, EC 5.4.2.2, 5.4.2.7). Catalysed by phosphoglucomutase: pgm (PTRA_a2029); phosphopentomutase: deoB (PTRA_b0085).
XTP => Xanthosine 5'-phosphate. XTP + H2O <=> Xanthosine 5'-phosphate + Diphosphate (R02720, EC 3.6.1.66). Catalysed by XTP/dITP diphosphohydrolase: rdgB.
dIDP <=> dITP. ATP + dIDP <=> ADP + dITP (R03530, EC 2.7.4.6). Catalysed by nucleoside-diphosphate kinase: ndk.
dITP => 2'-Deoxyinosine 5'-phosphate. dITP + H2O <=> 2'-Deoxyinosine 5'-phosphate + Diphosphate (R03531, EC 3.6.1.66). Catalysed by XTP/dITP diphosphohydrolase: rdgB.
3'-AMP => Adenosine. 3'-AMP + H2O <=> Adenosine + Orthophosphate (R01562, EC 3.1.3.6). Catalysed by 5'/3'-nucleotidase: surE.
Guanosine 3'-phosphate => Guanosine. Guanosine 3'-phosphate + H2O <=> Guanosine + Orthophosphate (R02148, EC 3.1.3.6). Catalysed by 5'/3'-nucleotidase: surE.
Sulfate => Adenylyl sulfate. ATP + Sulfate <=> Diphosphate + Adenylyl sulfate (R00529, EC 2.7.7.4). Catalysed by sulfate adenylyltransferase subunit 1: cysN (PTRA_a0226); sulfate adenylyltransferase subunit 2: cysD (PTRA_a0227).
Adenylyl sulfate => 3'-Phosphoadenylyl sulfate. ATP + Adenylyl sulfate <=> ADP + 3'-Phosphoadenylyl sulfate (R00509, EC 2.7.1.25). Catalysed by adenylylsulfate kinase: cysC (PTRA_a0224).

[Compounds on the reference map, across all species]
ATP; ADP; CO2; Ammonia; AMP; GDP; Glycine; DNA; GTP; RNA; Glyoxylate; 3'-Phosphoadenylyl sulfate; Adenosine 3',5'-bisphosphate; Sulfate; L-Glutamine; ITP; Urea; IDP; D-Ribose 5-phosphate; 5-Phospho-alpha-D-ribose 1-diphosphate; IMP; dATP; GMP; Adenine; Carbamoyl phosphate; dADP; Oxalate; Adenosine; Adenylyl sulfate; Guanine; Hypoxanthine; dGTP; HCO3-; Inosine; ADP-ribose; Deoxyguanosine; dAMP; dGDP; dGMP; Urate; Xanthine; Guanosine; Allantoate; Deoxyadenosine; 3',5'-Cyclic AMP; (S)-Ureidoglycolate; alpha-D-Ribose 1-phosphate; Xanthosine 5'-phosphate; XTP; Oxalureate; 3',5'-Cyclic GMP; Guanosine 3',5'-bis(diphosphate); P1,P4-Bis(5'-adenosyl)tetraphosphate; P1,P4-Bis(5'-guanosyl) tetraphosphate; dIDP; dITP; 3'-AMP; Oxamate; Xanthosine; (S)-Ureidoglycine; (R)(-)-Allantoin; (S)-Allantoin; 2',3'-Cyclic AMP; N-Formiminoglycine; 5-Phosphoribosylamine; Aminoimidazole ribotide; Adenosine tetraphosphate; Inosine 5'-tetraphosphate; N6-(1,2-Dicarboxyethyl)-AMP; 5'-Phosphoribosylglycinamide; 5-Amino-4-imidazolecarboxyamide; 5'-Phosphoribosyl-N-formylglycinamide; P1,P4-Bis(5'-xanthosyl) tetraphosphate; Guanosine 3'-diphosphate 5'-triphosphate; 2-(Formamido)-N1-(5'-phosphoribosyl)acetamidine; 1-(5'-Phosphoribosyl)-5-amino-4-imidazolecarboxamide; 1-(5'-Phosphoribosyl)-5-formamido-4-imidazolecarboxamide; 1-(5-Phospho-D-ribosyl)-5-amino-4-imidazolecarboxylate; 1-(5'-Phosphoribosyl)-5-amino-4-(N-succinocarboxamide)-imidazole; 5-Aminoimidazole; Deoxyinosine; Urate-3-ribonucleoside; 5-Ureido-4-imidazole carboxylate; 5-Amino-4-imidazole carboxylate; Acetyl adenylate; Guanosine 3'-phosphate; 2',3'-Cyclic GMP; Imidazolone; 2'-Deoxyinosine 5'-phosphate; P1,P3-Bis(5'-adenosyl) triphosphate; 5'-Benzoylphosphoadenosine; 5'-Butyrylphosphoinosine; 5-Hydroxyisourate; 5-Hydroxy-2-oxo-4-ureido-2,5-dihydro-1H-imidazole-5-carboxylate; 5-Carboxyamino-1-(5-phospho-D-ribosyl)imidazole; N6-Succino-2-amino-2'-deoxyadenylate; dZMP; dZDP; dZTP; 8-Hydroxyadenine; 2,8-Dihydroxyadenine

[Modules complete in this genome]
De novo purine biosynthesis, PRPP + glutamine => IMP (M00048)
Adenine ribonucleotide biosynthesis, IMP => ADP,ATP (M00049)
Guanine ribonucleotide biosynthesis, IMP => GDP,GTP (M00050)
Deoxyribonucleotide biosynthesis, ADP/GDP/CDP/UDP => dATP/dGTP/dCTP/dUTP (M00053)
PRPP biosynthesis, ribose-5P => PRPP (M00005)

[Related pathways]
Pentose phosphate pathway; Arginine biosynthesis; Alanine, aspartate and glutamate metabolism; Glycine, serine and threonine metabolism; Histidine metabolism; Glyoxylate and dicarboxylate metabolism; Thiamine metabolism; Riboflavin metabolism; Folate biosynthesis
